Pathway: Citrate cycle (TCA cycle) - Algihabitans albus
KEGG pathway aalu00020
Organism: Algihabitans albus (Prokaryotes > Bacteria > Alphaproteobacteria > Algihabitans)
Genes are placed on KEGG's reference pathway by orthology. The organism may not use every step.
Only part of this genome's gene assignments is listed here.
Class: Metabolism > Carbohydrate metabolism

The citrate cycle (TCA cycle, Krebs cycle) is an important aerobic pathway for the final steps of the oxidation of carbohydrates and fatty acids. The cycle starts with acetyl-CoA, the activated form of acetate, derived from glycolysis and pyruvate oxidation for carbohydrates and from beta oxidation of fatty acids. The two-carbon acetyl group in acetyl-CoA is transferred to the four-carbon compound of oxaloacetate to form the six-carbon compound of citrate. In a series of reactions two carbons in citrate are oxidized to CO2 and the reaction pathway supplies NADH for use in the oxidative phosphorylation and other metabolic processes. The pathway also supplies important precursor metabolites including 2-oxoglutarate. At the end of the cycle the remaining four-carbon part is transformed back to oxaloacetate. According to the genome sequence data, many organisms seem to lack genes for the full cycle, but contain genes for specific segments.

Citrate cycle (TCA cycle, Krebs cycle) (module M00009, complete in this genome)
(1) Acetyl-CoA + Oxaloacetate <=> Citrate. Citrate + CoA <=> Acetyl-CoA + H2O + Oxaloacetate (R00351, EC 2.3.3.1). Catalysed by citrate synthase: gltA (ABWI00_06550), ABWI00_20765.
(2) Citrate <=> Isocitrate. Citrate <=> cis-Aconitate + H2O (R01325, EC 4.2.1.3). Catalysed by aconitate hydratase A / 2-methylisocitrate dehydratase: acnA (ABWI00_19345). Then: Isocitrate <=> cis-Aconitate + H2O (R01900, EC 4.2.1.3). Catalysed by aconitate hydratase A / 2-methylisocitrate dehydratase: acnA. Alternatively: Citrate <=> Isocitrate (R01324, EC 4.2.1.3). Catalysed by aconitate hydratase A / 2-methylisocitrate dehydratase: acnA.
(3) Isocitrate => 2-Oxoglutarate. Isocitrate + NADP+ <=> Oxalosuccinate + NADPH + H+ (R01899, EC 1.1.1.42). Catalysed by isocitrate dehydrogenase: ABWI00_02290, ABWI00_17635. Then: Oxalosuccinate <=> 2-Oxoglutarate + CO2 (R00268, EC 1.1.1.42). Catalysed by isocitrate dehydrogenase: ABWI00_02290, ABWI00_17635. Alternatively: Isocitrate + NADP+ <=> 2-Oxoglutarate + CO2 + NADPH + H+ (R00267, EC 1.1.1.42). Catalysed by isocitrate dehydrogenase: ABWI00_02290, ABWI00_17635.
(4) 2-Oxoglutarate + Enzyme N6-(lipoyl)lysine => [Dihydrolipoyllysine-residue succinyltransferase] S-succinyldihydrolipoyllysine. 2-Oxoglutarate + Thiamin diphosphate <=> 3-Carboxy-1-hydroxypropyl-ThPP + CO2 (R00621, EC 1.2.4.2). Catalysed by 2-oxoglutarate dehydrogenase E1 component: ABWI00_19075. Then: 3-Carboxy-1-hydroxypropyl-ThPP + Enzyme N6-(lipoyl)lysine <=> [Dihydrolipoyllysine-residue succinyltransferase] S-succinyldihydrolipoyllysine + Thiamin diphosphate (R03316, EC 1.2.4.2). Catalysed by 2-oxoglutarate dehydrogenase E1 component: ABWI00_19075. Alternatively: 2-Oxoglutarate + Enzyme N6-(lipoyl)lysine <=> [Dihydrolipoyllysine-residue succinyltransferase] S-succinyldihydrolipoyllysine + CO2 (R01700, EC 1.2.4.2). Catalysed by 2-oxoglutarate dehydrogenase E1 component: ABWI00_19075.
(5) [Dihydrolipoyllysine-residue succinyltransferase] S-succinyldihydrolipoyllysine <=> Succinyl-CoA + Enzyme N6-(dihydrolipoyl)lysine. Succinyl-CoA + Enzyme N6-(dihydrolipoyl)lysine <=> CoA + [Dihydrolipoyllysine-residue succinyltransferase] S-succinyldihydrolipoyllysine (R02570, EC 2.3.1.61). Catalysed by 2-oxoglutarate dehydrogenase E2 component (dihydrolipoamide succinyltransferase): odhB (ABWI00_19070).
(6) Enzyme N6-(dihydrolipoyl)lysine <=> Enzyme N6-(lipoyl)lysine. Enzyme N6-(dihydrolipoyl)lysine + NAD+ <=> Enzyme N6-(lipoyl)lysine + NADH + H+ (R07618, EC 1.8.1.4). Catalysed by dihydrolipoyl dehydrogenase: lpdA (ABWI00_04870), lpdA (ABWI00_17425).
(7) Succinyl-CoA <=> Succinate. ATP + Succinate + CoA <=> ADP + Orthophosphate + Succinyl-CoA (R00405, EC 6.2.1.5). Catalysed by succinyl-CoA synthetase alpha subunit: sucD (ABWI00_19080); succinyl-CoA synthetase beta subunit: sucC (ABWI00_19085).
(8) Succinate <=> Fumarate. Quinone + Succinate <=> Hydroquinone + Fumarate (R02164, EC 1.3.5.1). Catalysed by succinate dehydrogenase flavoprotein subunit: sdhA (ABWI00_18160); succinate dehydrogenase iron-sulfur subunit: ABWI00_18165; succinate dehydrogenase cytochrome b subunit: sdhC (ABWI00_18150); succinate dehydrogenase membrane anchor subunit: sdhD (ABWI00_18155).
(9) Fumarate <=> (S)-Malate. (S)-Malate <=> Fumarate + H2O (R01082, EC 4.2.1.2). Catalysed by fumarate hydratase, class II: fumC (ABWI00_18690).
(10) (S)-Malate <=> Oxaloacetate. (S)-Malate + NAD+ <=> Oxaloacetate + NADH + H+ (R00342, EC 1.1.1.37). Catalysed by malate dehydrogenase: mdh (ABWI00_15025).

Pyruvate oxidation, pyruvate => acetyl-CoA (module M00307, complete in this genome)
(1) Pyruvate + Thiamin diphosphate => 2-(alpha-Hydroxyethyl)thiamine diphosphate. Pyruvate + Thiamin diphosphate <=> 2-(alpha-Hydroxyethyl)thiamine diphosphate + CO2 (R00014, EC 1.2.4.1). Catalysed by pyruvate dehydrogenase E1 component subunit alpha: pdhA (ABWI00_04850); pyruvate dehydrogenase E1 component subunit beta: ABWI00_04855; pyruvate dehydrogenase E1 component: ABWI00_06820.
(2) 2-(alpha-Hydroxyethyl)thiamine diphosphate + Enzyme N6-(lipoyl)lysine <=> [Dihydrolipoyllysine-residue acetyltransferase] S-acetyldihydrolipoyllysine + Thiamin diphosphate (R03270, EC 1.2.4.1). Catalysed by pyruvate dehydrogenase E1 component subunit alpha: pdhA; pyruvate dehydrogenase E1 component subunit beta: ABWI00_04855; pyruvate dehydrogenase E1 component: ABWI00_06820.
(3) [Dihydrolipoyllysine-residue acetyltransferase] S-acetyldihydrolipoyllysine <=> Acetyl-CoA + Enzyme N6-(dihydrolipoyl)lysine. Acetyl-CoA + Enzyme N6-(dihydrolipoyl)lysine <=> CoA + [Dihydrolipoyllysine-residue acetyltransferase] S-acetyldihydrolipoyllysine (R02569, EC 2.3.1.12). Catalysed by pyruvate dehydrogenase E2 component (dihydrolipoyllysine-residue acetyltransferase): ABWI00_04860, ABWI00_05825, ABWI00_14370.
Alternative to steps 1-3: Pyruvate => Acetyl-CoA. Pyruvate + CoA + NAD+ <=> Acetyl-CoA + CO2 + NADH + H+ (R00209, EC 1.2.1.104). Catalysed by pyruvate dehydrogenase E1 component subunit alpha: pdhA; pyruvate dehydrogenase E1 component subunit beta: ABWI00_04855; pyruvate dehydrogenase E1 component: ABWI00_06820; dihydrolipoyl dehydrogenase: lpdA; pyruvate dehydrogenase E2 component (dihydrolipoyllysine-residue acetyltransferase): ABWI00_04860, ABWI00_05825, ABWI00_14370.
(4) Enzyme N6-(dihydrolipoyl)lysine <=> Enzyme N6-(lipoyl)lysine. Reaction R07618 (lpdA), as in step 6 of module M00009.

Further reactions
Oxaloacetate => Phosphoenolpyruvate. ATP + Oxaloacetate <=> ADP + Phosphoenolpyruvate + CO2 (R00341, EC 4.1.1.49). Catalysed by phosphoenolpyruvate carboxykinase (ATP): ABWI00_15690.

Modules complete in this genome
Citrate cycle, first carbon oxidation, oxaloacetate => 2-oxoglutarate (M00010)
Citrate cycle, second carbon oxidation, 2-oxoglutarate => oxaloacetate (M00011)
Gluconeogenesis, oxaloacetate => fructose-6P (M00003)
Citrate cycle (TCA cycle, Krebs cycle) (M00009)
Pyruvate oxidation, pyruvate => acetyl-CoA (M00307)
